A KEGG organism pathway
Organism: Pseudomonas simiae PCL1751 (Prokaryotes > Bacteria > other Gammaproteobacteria > Pseudomonas)
Derived from the reference map by orthology, which does not show that the pathway is active here.

[Reactions]
* D-Glucose 1-phosphate => dTDP-glucose. dTTP + D-Glucose 1-phosphate <=> Diphosphate + dTDP-glucose (R02328, EC 2.7.7.24). Catalysed by glucose-1-phosphate thymidylyltransferase: rfbA (PF1751_v1c02570).
* dTDP-glucose => dTDP-4-oxo-6-deoxy-D-glucose. dTDP-glucose <=> dTDP-4-oxo-6-deoxy-D-glucose + H2O (R06513, EC 4.2.1.46). Catalysed by dTDP-glucose 4,6-dehydratase: rfbB (PF1751_v1c02580).

[Compounds on the reference map, across all species]
D-Glucose 1-phosphate; dTDP-glucose; dTDP-4-amino-4,6-dideoxy-D-glucose; Acarbose; dTDP-4-oxo-6-deoxy-D-glucose; Validamycin A; 2-epi-5-epi-Valiolone; 2-epi-5-epi-Valiolone 7-phosphate; 5-epi-Valiolone 7-phosphate; 5-epi-Valiolone; 2-Keto-5-epi-valiolone; Valienone; Valienone 7-phosphate; Salbostatin; Cetoniacytone A; Validoxylamine A; alpha-D-Sedoheptulopyranose 7-phosphate; Acarbose 7IV-phosphate; 5-epi-Valiolol 7-phosphate; 1-epi-Valienol 7-phosphate; 1,7-Diphospho-1-epi-valienol; NDP-1-epi-valienol 7-phosphate; dTDP-acarviose-7-phosphate; 1-epi-Valienol 1-phosphate; NDP-1-epi-valienol; Salbostatin 6'-phosphate; Validamine 7-phosphate; Validone 7-phosphate; Validoxylamine A 7'-phosphate; 2-Amino-5-epi-valiolone; 2-Aminovalienone; Cetoniacytone B; Validamycin B; Valienol 1-phosphate; GDP-valienol; Valienol 7-phosphate

This pathway is Acarbose and validamycin biosynthesis - Pseudomonas simiae PCL1751.
KEGG pathway pfw00525
Class: Metabolism > Biosynthesis of other secondary metabolites

[Related pathways]
* Pentose phosphate pathway; Amino sugar and nucleotide sugar metabolism
